Oceanobacillus_SEED_model (itsamit/GCM): Alanine, aspartate and glutamate metabolism
Organism: Oceanobacillus sp. 143
16 reactions and 39 genes.
The model file names no subsystems; reactions are grouped by the subsystem or pathway that their identifiers have in BiGG, VMH, KEGG or MetaCyc, so a group may be only a fragment of its pathway.

1. N-Acetyl-L-aspartate amidohydrolase, EC 3.5.1.15
   H2O + N-Acetyl-L-aspartate <=> Acetate + L-Aspartate  (cytosol_0)
   Genes: fig|6666666.1000604.peg.34 or fig|6666666.1000604.peg.832

2. L-aspartate:L-glutamine amido-ligase (AMP-forming), EC 6.3.5.4
   H2O + ATP + L-Aspartate + L-Glutamine => PPi + AMP + L-Glutamate + 2 H+ + L-Asparagine  (cytosol_0)
   Genes: fig|6666666.1000604.peg.6026 or fig|6666666.1000604.peg.5072 or fig|6666666.1000604.peg.6014 or fig|6666666.1000604.peg.6030 or fig|6666666.1000604.peg.6028 or fig|6666666.1000604.peg.6029 or fig|6666666.1000604.peg.6024

3. S 1 pyrroline 5 carboxylate NAD plus oxidoreductase, EC 1.5.1.12
   2 H2O + NAD + 1-Pyrroline-5-carboxylate <=> NADH + L-Glutamate + H+  (cytosol_0)
   Genes: fig|6666666.1000604.peg.4178

4. L-Glutamate:NAD+ oxidoreductase (deaminating), EC 1.4.1.2, 1.4.1.3, 1.4.1.4
   H2O + NAD + L-Glutamate <=> NADH + NH3 + 2-Oxoglutarate + H+  (cytosol_0)
   Genes: fig|6666666.1000604.peg.3424 or fig|6666666.1000604.peg.3423 or fig|6666666.1000604.peg.3425

5. 4-Aminobutanoate:2-oxoglutarate aminotransferase, EC 2.6.1.19
   2-Oxoglutarate + GABA <=> L-Glutamate + 4-Oxobutanoate  (cytosol_0)
   Genes: fig|6666666.1000604.peg.5207

6. L-Glutamate:ammonia ligase (ADP-forming), EC 6.3.1.2
   ATP + NH3 + L-Glutamate => ADP + Phosphate + L-Glutamine + H+  (cytosol_0)
   Genes: fig|6666666.1000604.peg.3076 or fig|6666666.1000604.peg.3075

7. L-Glutamine amidohydrolase, EC 3.5.1.2, 3.5.1.38, 6.3.5.4
   H2O + L-Glutamine => NH3 + L-Glutamate  (cytosol_0)
   Genes: fig|6666666.1000604.peg.1620 or fig|6666666.1000604.peg.1619 or fig|6666666.1000604.peg.1618

8. L-Glutamate:NADP+ oxidoreductase (deaminating), EC 1.4.1.3, 1.4.1.4
   H2O + NADP + L-Glutamate <=> NADPH + NH3 + 2-Oxoglutarate + H+  (cytosol_0)
   Genes: fig|6666666.1000604.peg.6002

9. L-Aspartate:2-oxoglutarate aminotransferase, EC 2.6.1.1
   2-Oxoglutarate + L-Aspartate <=> L-Glutamate + Oxaloacetate  (cytosol_0)
   Genes: fig|6666666.1000604.peg.643 or fig|6666666.1000604.peg.1530 or fig|6666666.1000604.peg.1529 or fig|6666666.1000604.peg.642 or fig|6666666.1000604.peg.4212

10. L glutamine D fructose 6 phosphate isomerase deaminating, EC 2.6.1.16
   L-Glutamine + D-fructose-6-phosphate => D-Glucosamine + L-Glutamate  (cytosol_0)
   Genes: unknown gene

11. L-Asparagine amidohydrolase, EC 3.5.1.1, 3.5.1.38
   H2O + L-Asparagine => NH3 + L-Aspartate  (cytosol_0)
   Genes: fig|6666666.1000604.peg.1427 or fig|6666666.1000604.peg.3422

12. L-Citrulline:L-aspartate ligase (AMP-forming), EC 6.3.4.5
   ATP + L-Aspartate + Citrulline <=> PPi + AMP + 2 H+ + L-Argininosuccinate  (cytosol_0)
   Genes: fig|6666666.1000604.peg.6115 or fig|6666666.1000604.peg.6116

13. 2 Nomega L argininosuccinate arginine lyase fumarate forming, EC 4.3.2.1
   L-Argininosuccinate <=> L-Arginine + Fumarate  (cytosol_0)
   Genes: fig|6666666.1000604.peg.6114 or fig|6666666.1000604.peg.6112 or fig|6666666.1000604.peg.6113

14. L-Aspartate ammonia-lyase, EC 3.5.1.38, 4.3.1.1
   L-Aspartate <=> NH3 + Fumarate  (cytosol_0)
   Genes: fig|6666666.1000604.peg.1382 or fig|6666666.1000604.peg.1383 or fig|6666666.1000604.peg.1381

15. Carbon dioxide ammonia ligase ADP forming carbamate phosphorylating, EC 6.3.4.16, 6.3.4.16-
   H2O + 2 ATP + CO2 + NH3 <=> 2 ADP + Phosphate + 3 H+ + Carbamoylphosphate  (cytosol_0)
   Genes: fig|6666666.1000604.peg.5820 or fig|6666666.1000604.peg.5819

16. L-Alanine:NAD+ oxidoreductase (deaminating), EC 1.4.1.1
   H2O + NAD + L-Alanine <=> NADH + NH3 + Pyruvate + H+  (cytosol_0)
   Genes: fig|6666666.1000604.peg.6171 or fig|6666666.1000604.peg.1386